A KEGG organism pathway
Organism: Crotalus tigris (Tiger rattlesnake) (Eukaryotes > Animals > Reptiles > Squamata)
Genes are placed on KEGG's reference pathway by orthology. The organism may not use every step.

Genes
SKP1 (120305515): S-phase kinase-associated protein 1 isoform X1 [K03094]
CSNK2B (120313446): casein kinase II subunit beta isoform X1 [K03115]
MAX (120312958): protein max isoform X1 [K04453]
EP300 (120304682): histone acetyltransferase p300 [K04498; EC 2.3.1.48]
CREBBP (120315672): CREB-binding protein isoform X1 [K04498; EC 2.3.1.48]
TFDP1 (120310588): transcription factor Dp-1 isoform X1 [K04683]
HDAC1 (120301798): histone deacetylase 1 [K06067; EC 3.5.1.98]
HDAC2 (120305212): histone deacetylase 2 [K06067; EC 3.5.1.98]
UBE2D2 (120300190): ubiquitin-conjugating enzyme E2 D2 isoform X1 [K06689; EC 2.3.2.23]
UBE2D3 (120311335): ubiquitin-conjugating enzyme E2 D3 isoform X1 [K06689; EC 2.3.2.23]
UBE2D1 (120319066): ubiquitin-conjugating enzyme E2 D1 isoform X1 [K06689; EC 2.3.2.23]
BAP1 (120307650): ubiquitin carboxyl-terminal hydrolase BAP1 isoform X1 [K08588; EC 3.4.19.12]
YY1 (120306438): transcriptional repressor protein YY1 isoform X1 [K09201]
E2F6 (120302872): transcription factor E2F6 [K09390]
FOXK2 (120315328): forkhead box protein K2 isoform X1 [K09404]
FOXK1 (120315727): forkhead box protein K1 [K09404]
OGT (120313218): UDP-N-acetylglucosamine--peptide N-acetylglucosaminyltransferase 110 kDa subunit isoform X1 [K09667; EC 2.4.1.255]
KDM2A (120306959): lysine-specific demethylase 2A isoform X1 [K10276; EC 1.14.11.27]
KDM2B (120316722): lysine-specific demethylase 2B isoform X1 [K10276; EC 1.14.11.27]
RNF2 (120314492): E3 ubiquitin-protein ligase RING2 [K10695; EC 2.3.2.27]
RING1 (120318404): E3 ubiquitin-protein ligase RING1 [K10695; EC 2.3.2.27]
RBBP4 (120301365): histone-binding protein RBBP4 isoform X1 [K10752]
EZH2 (120316554): histone-lysine N-methyltransferase EZH2 [K11430; EC 2.1.1.356]
CBX4 (120308980): E3 SUMO-protein ligase CBX4 [K11452; EC 2.3.2.-]
CBX7 (120304651): chromobox protein 7 [K11454]
CBX8 (120308989): chromobox protein 8 [K11455]
PHC1 (120318648): polyhomeotic-like protein 1 [K11456]
PHC2 (120319071): polyhomeotic-like protein 2 [K11457]
PHC3 (120305613): polyhomeotic-like protein 3 [K11458]
BMI1 (120302651): polycomb group RING finger protein 4 [K11459]
PCGF2 (120297993): polycomb group RING finger protein 2 [K11460]
SCMH1 (120315866): polycomb protein SCMH1 [K11461]
EED (120307821): polycomb protein EED [K11462]
SUZ12 (120308096): polycomb protein SUZ12 [K11463]
SCML2 (120314874): sex comb on midleg-like protein 2 [K11465]
PHF1 (120318394): PHD finger protein 1 isoform X1 [K11467]
YAF2 (120306798): YY1-associated factor 2 [K11468]
RYBP (120303752): RING1 and YY1-binding protein [K11469]
PCGF6 (120316280): polycomb group RING finger protein 6 [K11470]
ASXL1 (120296862): additional sex combs-like protein [K11471]
ASXL3 (120303780): additional sex combs-like protein [K11471]
ASXL2 (120309148): additional sex combs-like protein [K11471]
JARID2 (120310390): protein Jumonji [K11478]
AURKB (120305744): aurora kinase B [K11479; EC 2.7.11.1]
120317702: aurora kinase B-B-like [K11479; EC 2.7.11.1]
MTF2 (120310269): metal-response element-binding transcription factor 2 isoform X1 [K11485]
PHF19 (120300731): PHD finger protein 19 isoform X1 [K11486]
PCGF1 (120303943): polycomb group RING finger protein 1 [K11487]
PCGF3 (120315403): polycomb group RING finger protein 3 [K11488]
PCGF5 (120304904): polycomb group RING finger protein 5 [K11489]
CBX3 (120307352): chromobox protein 3 [K11586]
DCAF7 (120302698): DDB1- and CUL4-associated factor 7 [K11805]
USP7 (120310868): ubiquitin carboxyl-terminal hydrolase 7 [K11838; EC 3.4.19.12]
USP45 (120313789): ubiquitin carboxyl-terminal hydrolase 45 [K11844; EC 3.4.19.12]
USP16 (120319744): ubiquitin carboxyl-terminal hydrolase 16 isoform X1 [K11844; EC 3.4.19.12]
120314619: pre-rRNA-processing protein IPI1 [K14827]
WDR5 (120310200): COMPASS component SWD3 [K14963]
HCFC1 (120301417): host cell factor 1 [K14966]
EZH1 (120301016): histone-lysine N-methyltransferase EZH1 isoform X1 [K17451; EC 2.1.1.356]
AEBP2 (120303400): zinc finger protein AEBP2 isoform X1 [K17452]
AUTS2 (120307347): autism susceptibility gene 2 protein [K23214]
BCOR (120307396): bcl-6 corepressor [K23215]
MBD5 (120301130): methyl-CpG-binding domain protein 5 [K23219]
MGA (120299256): MAX gene-associated protein [K23399]
BCORL1 (120302467): BCL-6 corepressor-like protein 1 [K26199]
FBRS (120302191): fibrosin-1 [K26253]
FBRSL1 (120303114): fibrosin-1-like protein [K26254]
EPOP (120303523): elongin BC and Polycomb repressive complex 2-associated protein [K26259]
LCOR (120302566): ligand-dependent corepressor [K26260]
SFMBT1 (120312747): scm-like with four MBT domains protein [K26269]
SFMBT2 (120320092): scm-like with four MBT domains protein [K26269]
MBD6 (120319357): methyl-CpG-binding domain protein 6 [K26585]

Name of this pathway: Polycomb repressive complex - Crotalus tigris (Tiger rattlesnake)
KEGG pathway ctig03083
Class: Genetic Information Processing > Chromosome
